Nucleotide metabolism > pyrimidines
Oryza sativa ssp. japonica, MapMan bin assignment (PLAZA 5.0)

Identifier: 6.2
Parent bin: Nucleotide metabolism
Child terms with annotated genes: Nucleotide metabolism > pyrimidines > de novo biosynthesis (12); Nucleotide metabolism > pyrimidines > salvage pathway (5); Nucleotide metabolism > pyrimidines > phosphotransfers (6); Nucleotide metabolism > pyrimidines > catabolism (11)

Nucleotide metabolism > pyrimidines > de novo biosynthesis (12):
LOC107275437 LOC4324172 LOC4325542 LOC4325739 LOC4325740 LOC4326656 LOC4330474 LOC4337396 LOC4339675 LOC4345071 LOC4352499 Os05g0569700

Nucleotide metabolism > pyrimidines > salvage pathway (5):
- LOC4328991 (uridine kinase-like protein 3)
- LOC4338981 (uracil phosphoribosyltransferase)
- LOC4346121 (uridine/cytidine kinase UKL1, chloroplastic)
- LOC4347509 (uridine/cytidine kinase UKL1, chloroplastic)
- LOC4350243 (uridine kinase-like protein 3)

Nucleotide metabolism > pyrimidines > phosphotransfers (6):
- LOC4339882 (UMP-CMP kinase 1-like)
- LOC4324465 (uridylate kinase PUMPKIN, chloroplastic)
- LOC9267059 (UMP-CMP kinase 4-like)
- LOC4330910 (UMP-CMP kinase 4-like)
- LOC4334909 (UMP-CMP kinase 2-like)
- LOC4343960 (UMP-CMP kinase 3-like)

Nucleotide metabolism > pyrimidines > catabolism (11):
- LOC4339095 (alanine--glyoxylate aminotransferase 2 homolog 2, mitochondrial)
- LOC4332775 (alanine--glyoxylate aminotransferase 2 homolog 3, mitochondrial)
- Os08g0504400
- OJ1111_A10.13
- LOC4333582 (uncharacterized LOC4333582)
- Os06g0611600
- LOC4331779 (alanine--glyoxylate aminotransferase 2 homolog 1, mitochondrial)
- LOC4330657 (dihydropyrimidine dehydrogenase (NADP(+)), chloroplastic)
- LOC4327558 (dihydropyrimidinase)
- LOC4343249 (beta-ureidopropionase)
- LOC4325937 (cytidine deaminase 1)
